MapMan bin: Lipid metabolism > fatty acid biosynthesis > mitochondrial fatty acid synthase (mtFAS) system
Species: Medicago truncatula
Database: MapMan bin assignment (PLAZA 5.0)
Identifier: 5.1.5
Parent bin: Lipid metabolism > fatty acid biosynthesis
Child terms with annotated genes: Lipid metabolism > fatty acid biosynthesis > mitochondrial fatty acid synthase (mtFAS) system > acyl carrier protein (mtACP) (4); Lipid metabolism > fatty acid biosynthesis > mitochondrial fatty acid synthase (mtFAS) system > phosphopantetheinyl transferase (mtPPT) (2); Lipid metabolism > fatty acid biosynthesis > mitochondrial fatty acid synthase (mtFAS) system > malonyl-CoA synthetase (mtMCS) (2); Lipid metabolism > fatty acid biosynthesis > mitochondrial fatty acid synthase (mtFAS) system > malonyl-CoA:ACP transacylase (MCAT) (1); Lipid metabolism > fatty acid biosynthesis > mitochondrial fatty acid synthase (mtFAS) system > ketoacyl-ACP synthase (mtKAS) (1); Lipid metabolism > fatty acid biosynthesis > mitochondrial fatty acid synthase (mtFAS) system > hydroxyacyl-ACP dehydratase (mtHD) (1); Lipid metabolism > fatty acid biosynthesis > mitochondrial fatty acid synthase (mtFAS) system > enoyl-ACP reductase (mtER) (1)

Lipid metabolism > fatty acid biosynthesis > mitochondrial fatty acid synthase (mtFAS) system > acyl carrier protein (mtACP) (4):
Medtr7g080760, Medtr7g080390, Medtr4g133928, Medtr0446s0010

Lipid metabolism > fatty acid biosynthesis > mitochondrial fatty acid synthase (mtFAS) system > phosphopantetheinyl transferase (mtPPT) (2):
- Medtr1g059790
- Medtr8g095460

Lipid metabolism > fatty acid biosynthesis > mitochondrial fatty acid synthase (mtFAS) system > malonyl-CoA synthetase (mtMCS) (2):
Medtr4g011790, Medtr4g013210

Lipid metabolism > fatty acid biosynthesis > mitochondrial fatty acid synthase (mtFAS) system > malonyl-CoA:ACP transacylase (MCAT) (1):
Medtr3g031380

Lipid metabolism > fatty acid biosynthesis > mitochondrial fatty acid synthase (mtFAS) system > ketoacyl-ACP synthase (mtKAS) (1):
Medtr1g069385

Lipid metabolism > fatty acid biosynthesis > mitochondrial fatty acid synthase (mtFAS) system > hydroxyacyl-ACP dehydratase (mtHD) (1):
Medtr5g087960

Lipid metabolism > fatty acid biosynthesis > mitochondrial fatty acid synthase (mtFAS) system > enoyl-ACP reductase (mtER) (1):
- Medtr2g095840
